Formaldehyde degradation in Frigidibacter albus

Class: One-carbon metabolism. Proteins placed by automatic annotation (unreviewed entries).

Sub-pathway: formate from formaldehyde (glutathione route)
Step 1 of 3: S-(hydroxymethyl)glutathione synthase (EC 4.4.1.22). Genes: gfa (GS660_19660, A0A6L8VLP8)
  S-(hydroxymethyl)glutathione = glutathione + formaldehyde [RHEA:22488]
